Nucleotide excision repair - Pectobacterium cacticida
KEGG pathway pcac03420
Organism: Pectobacterium cacticida (Prokaryotes > Bacteria > Enterobacteria > Pectobacterium)
Derived from the reference map by orthology, which does not show that the pathway is active here.
Class: Genetic Information Processing > Replication and repair

Nucleotide excision repair (NER) is a mechanism to recognize and repair bulky DNA damage caused by compounds, environmental carcinogens, and exposure to UV-light. In humans hereditary defects in the NER pathway are linked to at least three diseases: xeroderma pigmentosum (XP), Cockayne syndrome (CS), and trichothiodystrophy (TTD). The repair of damaged DNA involves at least 30 polypeptides within two different sub-pathways of NER known as transcription-coupled repair (TCR-NER) and global genome repair (GGR-NER). TCR refers to the expedited repair of lesions located in the actively transcribed strand of genes by RNA polymerase II (RNAP II). In GGR-NER the first step of damage recognition involves XPC-hHR23B complex together with XPE complex (in prokaryotes, uvrAB complex). The following steps of GGR-NER and TCR-NER are similar.

Genes:
* mfd (OI450_08225): transcription-repair coupling factor [K03723; EC 5.6.2.4]
* uvrA (OI450_14580): excinuclease ABC subunit UvrA [K03701]
* uvrB (OI450_06675): excinuclease ABC subunit UvrB [K03702]
* uvrC (OI450_06965): excinuclease ABC subunit UvrC [K03703]
* uvrD (OI450_02130): DNA helicase II [K03657; EC 5.6.2.4]
* polA (OI450_18255): DNA polymerase I [K02335; EC 2.7.7.7]
* ligB (OI450_18165): NAD-dependent DNA ligase LigB [K01972; EC 6.5.1.2]
* ligA (OI450_13880): NAD-dependent DNA ligase LigA [K01972; EC 6.5.1.2]
